A KEGG organism pathway
Organism: Corvus brachyrhynchos (American crow) (Eukaryotes > Animals > Birds > Passeriformes)
Projected from a reference pathway through KEGG orthologs, so not all of it need apply to this organism.

[Reaction sequence 1]
1. 7-Dehydrocholesterol => Vitamin D3. 7-Dehydrocholesterol + hn <=> Vitamin D3 (R03311). Non-enzymatic.
2. Vitamin D3 => Calcidiol. Calcidiol + [Oxidized NADPH---hemoprotein reductase] + H2O <=> Vitamin D3 + [Reduced NADPH---hemoprotein reductase] + Oxygen (R03611, EC 1.14.14.24). Catalysed by vitamin D 25-hydroxylase: 103625457, 25-hydroxylase.
3. Calcidiol => Calcitriol. Calcidiol + 2 Reduced adrenal ferredoxin + 2 H+ + Oxygen <=> Calcitriol + Oxidized adrenal ferredoxin + H2O (R03610, EC 1.14.15.18). Catalysed by calcidiol 1-monooxygenase (25-hydroxyvitamin D3 1alpha-hydroxylase): 103611929.

[Reaction sequence 2 (genes listed for only part of it)]
1. trans,trans-Farnesyl diphosphate => Presqualene diphosphate. 2 trans,trans-Farnesyl diphosphate <=> Diphosphate + Presqualene diphosphate (R00702, EC 2.5.1.21). Catalysed by farnesyl-diphosphate farnesyltransferase: FDFT1 (103613271).
2. Presqualene diphosphate => Squalene. Presqualene diphosphate + NADPH + H+ <=> Diphosphate + Squalene + NADP+ (R02872, EC 2.5.1.21). Catalysed by farnesyl-diphosphate farnesyltransferase: FDFT1.
3. Squalene => (S)-2,3-Epoxysqualene. Squalene + Oxygen + [Reduced NADPH---hemoprotein reductase] <=> (S)-2,3-Epoxysqualene + [Oxidized NADPH---hemoprotein reductase] + H2O (R02874, EC 1.14.14.17). Catalysed by squalene monooxygenase: SQLE (103623503).
4. (S)-2,3-Epoxysqualene <=> Lanosterol (R03199, EC 5.4.99.7). Catalysed by lanosterol synthase: LSS (103621389).
5. Lanosterol => 4,4-Dimethyl-5alpha-cholesta-8,14,24-trien-3beta-ol. Lanosterol + 3 [Reduced NADPH---hemoprotein reductase] + 3 Oxygen <=> 4,4-Dimethyl-5alpha-cholesta-8,14,24-trien-3beta-ol + Formate + 3 [Oxidized NADPH---hemoprotein reductase] + 4 H2O (R05640, EC 1.14.14.154). Catalysed by sterol 14alpha-demethylase: 103612285.
6. 4,4-Dimethyl-5alpha-cholesta-8,14,24-trien-3beta-ol => 14-Demethyllanosterol. 14-Demethyllanosterol + NADP+ <=> 4,4-Dimethyl-5alpha-cholesta-8,14,24-trien-3beta-ol + NADPH + H+ (R05639, EC 1.3.1.70). Catalysed by Delta14-sterol reductase (lamin-B receptor): LBR (103612691).
7. 14-Demethyllanosterol => 4alpha-Methylzymosterol-4-carboxylate. 14-Demethyllanosterol + 6 Ferrocytochrome b5 + 3 Oxygen + 6 H+ <=> 4alpha-Methylzymosterol-4-carboxylate + 6 Ferricytochrome b5 + 4 H2O (R07509, EC 1.14.18.9). Catalysed by methylsterol monooxygenase: MSMO1 (103620002).
8. 4alpha-Methylzymosterol-4-carboxylate => 3-Keto-4-methylzymosterol. 4alpha-Methylzymosterol-4-carboxylate + NADP+ <=> 3-Keto-4-methylzymosterol + NADPH + H+ + CO2 (R07494, EC 1.1.1.170). Catalysed by sterol-4alpha-carboxylate 3-dehydrogenase (decarboxylating): NSDHL (103622062).
9. 3-Keto-4-methylzymosterol => 4alpha-Methylzymosterol. 3-Keto-4-methylzymosterol + NADPH + H+ <=> 4alpha-Methylzymosterol + NADP+ (R07495, EC 1.1.1.270). Catalysed by 17beta-estradiol 17-dehydrogenase / 3beta-hydroxysteroid 3-dehydrogenase: HSD17B7 (103612739).
10. 4alpha-Methylzymosterol => 4alpha-Carboxy-5alpha-cholesta-8,24-dien-3beta-ol. 4alpha-Methylzymosterol + 6 Ferrocytochrome b5 + 3 Oxygen + 6 H+ <=> 4alpha-Carboxy-5alpha-cholesta-8,24-dien-3beta-ol + 6 Ferricytochrome b5 + 4 H2O (R12403, EC 1.14.18.9). Catalysed by methylsterol monooxygenase: MSMO1.
11. 4alpha-Carboxy-5alpha-cholesta-8,24-dien-3beta-ol => Zymosterone. 4alpha-Carboxy-5alpha-cholesta-8,24-dien-3beta-ol + NADP+ <=> Zymosterone + NADPH + H+ + CO2 (R12404, EC 1.1.1.170). Catalysed by sterol-4alpha-carboxylate 3-dehydrogenase (decarboxylating): NSDHL.
12. Zymosterone => Zymosterol. Zymosterone + NADPH + H+ <=> Zymosterol + NADP+ (R12405, EC 1.1.1.270). Catalysed by 17beta-estradiol 17-dehydrogenase / 3beta-hydroxysteroid 3-dehydrogenase: HSD17B7.
13. Zymosterol <=> 5alpha-Cholest-8-en-3beta-ol. Zymosterol + NADPH + H+ <=> 5alpha-Cholest-8-en-3beta-ol + NADP+ (R07498, EC 1.3.1.72). Catalysed by Delta24-sterol reductase: DHCR24 (103615101).
14. 5alpha-Cholest-8-en-3beta-ol => Lathosterol. Reaction R03353. No gene is listed for this step.
15. Lathosterol => 7-Dehydrocholesterol. Lathosterol + 2 Ferrocytochrome b5 + Oxygen + 2 H+ <=> 7-Dehydrocholesterol + 2 Ferricytochrome b5 + 2 H2O (R07215, EC 1.14.19.20). Catalysed by Delta7-sterol 5-desaturase: SC5D (103618491).
16. 7-Dehydrocholesterol => Cholesterol. Cholesterol + NAD+ <=> 7-Dehydrocholesterol + NADH + H+ (R01451, EC 1.3.1.21). Catalysed by 7-dehydrocholesterol reductase: DHCR7 (103614711). Alternatively: Cholesterol + NADP+ <=> 7-Dehydrocholesterol + NADPH + H+ (R01456, EC 1.3.1.21). Catalysed by 7-dehydrocholesterol reductase: DHCR7.

[Further reactions]
Obtusifoliol => 4alpha-Methyl-5alpha-ergosta-8,14,24(28)-trien-3beta-ol. Obtusifoliol + 3 [Reduced NADPH---hemoprotein reductase] + 3 Oxygen <=> 4alpha-Methyl-5alpha-ergosta-8,14,24(28)-trien-3beta-ol + Formate + 3 [Oxidized NADPH---hemoprotein reductase] + 4 H2O (R05731, EC 1.14.14.154). Catalysed by sterol 14alpha-demethylase: 103612285.
Delta7-Avenasterol => 5-Dehydroavenasterol. Delta7-Avenasterol + 2 Ferrocytochrome b5 + Oxygen + 2 H+ <=> 5-Dehydroavenasterol + 2 Ferricytochrome b5 + 2 H2O (R07486, EC 1.14.19.20). Catalysed by Delta7-sterol 5-desaturase: SC5D.
5-Dehydroavenasterol <=> Isofucosterol (R07487, EC 1.3.1.21). Catalysed by 7-dehydrocholesterol reductase: DHCR7.
Isofucosterol => beta-Sitosterol. Isofucosterol + NADPH + H+ <=> beta-Sitosterol + NADP+ (R07488, EC 1.3.1.-). Catalysed by Delta24-sterol reductase: DHCR24.
Episterol => 5-Dehydroepisterol. Episterol + 2 Ferrocytochrome b5 + Oxygen + 2 H+ <=> 5-Dehydroepisterol + 2 Ferricytochrome b5 + 2 H2O (R07491, EC 1.14.19.20). Catalysed by Delta7-sterol 5-desaturase: SC5D.
5-Dehydroepisterol <=> 24-Methylenecholesterol (R07492, EC 1.3.1.21). Catalysed by 7-dehydrocholesterol reductase: DHCR7.
24-Methylenecholesterol => Campesterol. 24-Methylenecholesterol + NADPH + H+ <=> Campesterol + NADP+ (R07493, EC 1.3.1.-). Catalysed by Delta24-sterol reductase: DHCR24.
Episterol => 5,7,24(28)-Ergostatrienol. Episterol + 2 Ferrocytochrome b5 + Oxygen + 2 H+ <=> 5,7,24(28)-Ergostatrienol + 2 Ferricytochrome b5 + 2 H2O (R07505). Catalysed by Delta7-sterol 5-desaturase: SC5D.
24-Methylenecholesterol => 24-epi-Campesterol. 24-Methylenecholesterol + NADPH + H+ <=> 24-epi-Campesterol + NADP+ (R11096, EC 1.3.1.-). Catalysed by Delta24-sterol reductase: DHCR24.
Lanosterol <=> 24,25-Dihydrolanosterol. Lanosterol + NADPH + H+ <=> 24,25-Dihydrolanosterol + NADP+ (R03689, EC 1.3.1.72). Catalysed by Delta24-sterol reductase: DHCR24.
Lanosterol => 4,4-Dimethyl-5alpha-cholesta-8,14,24-trien-3beta-ol. Lanosterol + 6 Reduced ferredoxin + 6 H+ + 3 Oxygen <=> 4,4-Dimethyl-5alpha-cholesta-8,14,24-trien-3beta-ol + Formate + 6 Oxidized ferredoxin + 4 H2O (R12323, EC 1.14.15.36). Catalysed by sterol 14alpha-demethylase: 103612285.
14-Demethyllanosterol <=> 4,4-Dimethyl-5alpha-cholesta-8-en-3beta-ol. 14-Demethyllanosterol + NADPH + H+ <=> 4,4-Dimethyl-5alpha-cholesta-8-en-3beta-ol + NADP+ (R07499, EC 1.3.1.72). Catalysed by Delta24-sterol reductase: DHCR24.
7-Dehydrodesmosterol <=> 7-Dehydrocholesterol. 7-Dehydrodesmosterol + NADPH + H+ <=> 7-Dehydrocholesterol + NADP+ (R07507, EC 1.3.1.72). Catalysed by Delta24-sterol reductase: DHCR24.
Lathosterol <=> 5alpha-Cholesta-7,24-dien-3beta-ol. Lathosterol + NADP+ <=> 5alpha-Cholesta-7,24-dien-3beta-ol + NADPH + H+ (R05703, EC 1.3.1.72). Catalysed by Delta24-sterol reductase: DHCR24.
Cholesterol <=> Desmosterol. Cholesterol + NADP+ <=> Desmosterol + H+ + NADPH (R01457, EC 1.3.1.72). Catalysed by Delta24-sterol reductase: DHCR24.
Cholesterol <=> Cholesterol ester. Acyl-CoA + Cholesterol <=> CoA + Cholesterol ester (R01461, EC 2.3.1.26). Catalysed by sterol O-acyltransferase: SOAT1 (103617772).
Cholesterol ester => Cholesterol. Cholesterol ester + H2O <=> Cholesterol + Fatty acid (R01462, EC 3.1.1.13). Catalysed by lysosomal acid lipase/cholesteryl ester hydrolase: 103615262, 103624497, 103624499, LIPA (103624604); bile salt-stimulated lipase: CEL (103623136), 103623256.
Calcidiol => Secalciferol. Calcidiol + 2 Reduced adrenal ferredoxin + 2 H+ + Oxygen <=> Secalciferol + 2 Oxidized adrenal ferredoxin + H2O (R09516, EC 1.14.15.16). Catalysed by vitamin D3 24-hydroxylase: 103616823.
Calcitriol => Calcitetrol. Calcitriol + 2 Reduced adrenal ferredoxin + 2 H+ + Oxygen <=> Calcitetrol + 2 Oxidized adrenal ferredoxin + H2O (R09515, EC 1.14.15.16). Catalysed by vitamin D3 24-hydroxylase: 103616823.

Name of this pathway: Steroid biosynthesis - Corvus brachyrhynchos (American crow)
KEGG pathway cbrc00100
Class: Metabolism > Lipid metabolism

[Modules complete in this genome]
Cholecalciferol biosynthesis (M00103)
